A KEGG organism pathway
Organism: Capra hircus (goat) (Eukaryotes > Animals > Mammals > Artiodactyla)
Derived from the reference map by orthology, which does not show that the pathway is active here.

[Interactions and regulation (reference wiring, genes placed by orthology)]
  VAMP2 binds STX4.
  AVP activates AVPR2.
  AVPR2 activates 102188874 [GNAS]/108633189 [GNAS].
  102188874 [GNAS]/108633189 [GNAS] activates ADCY6/ADCY3/ADCY9.
  ADCY6/ADCY3/ADCY9 activates 3',5'-Cyclic AMP.
  3',5'-Cyclic AMP activates PRKACB/PRKACA.
  PRKACB/PRKACA activates ARHGDIA/ARHGDIG/ARHGDIB and CREB1 group (CREB1, CREB3L2, CREB3L3, CREB3, CREB3L4, CREB3L1, CREB5).
  PRKACB/PRKACA activates AQP2 by phosphorylation.
  CREB1 group induces expression of AQP2.

[Genes]
  AVPR2 (102190593): arginine vasopressin receptor 2 [K04228]
  PRKACB (102168790): cAMP-dependent protein kinase catalytic subunit beta isoform X1 [K04345; EC 2.7.11.11]
  PRKACA (102173379): cAMP-dependent protein kinase catalytic subunit alpha [K04345; EC 2.7.11.11]
  102188874: guanine nucleotide-binding protein G(s) subunit alpha [K04632]
  108633189: guanine nucleotide-binding protein G(s) subunit alpha [K04632]
  DCTN1 (102175305): dynactin subunit 1 isoform X1 [K04648]
  AVP (106502757): vasopressin-neurophysin 2-copeptin [K05242]
  CREB1 (102186065): cyclic AMP-responsive element-binding protein 1 isoform X1 [K05870]
  NSF (102190729): vesicle-fusing ATPase isoform X1 [K06027; EC 3.6.4.6]
  RAB5A (102184478): ras-related protein Rab-5A [K07887]
  RAB5B (102174814): ras-related protein Rab-5B [K07888]
  RAB5C (102185034): ras-related protein Rab-5C [K07889]
  RAB11A (102188223): ras-related protein Rab-11A [K07904]
  RAB11B (100860975): ras-related protein Rab-11B [K07905]
  ADCY3 (102169019): adenylate cyclase type 3 [K08043; EC 4.6.1.1]
  ADCY6 (102169557): adenylate cyclase type 6 [K08046; EC 4.6.1.1]
  ADCY9 (102188104): adenylate cyclase type 9 [K08049; EC 4.6.1.1]
  CREB5 (102190378): cyclic AMP-responsive element-binding protein 5 isoform X1 [K09047]
  CREB3L2 (102170199): cyclic AMP-responsive element-binding protein 3-like protein 2 [K09048]
  CREB3L3 (102174829): cyclic AMP-responsive element-binding protein 3-like protein 3 isoform X1 [K09048]
  CREB3 (102180221): cyclic AMP-responsive element-binding protein 3 isoform X1 [K09048]
  CREB3L4 (102183745): cyclic AMP-responsive element-binding protein 3-like protein 4 isoform X1 [K09048]
  CREB3L1 (102183893): cyclic AMP-responsive element-binding protein 3-like protein 1 [K09048]
  AQP2 (102189834): aquaporin-2 [K09865]
  AQP4 (102186073): aquaporin-4 [K09866]
  AQP3 (102191136): aquaporin-3 [K09876]
  DYNC1H1 (102180974): cytoplasmic dynein 1 heavy chain 1 [K10413]
  DYNC2H1 (102171895): cytoplasmic dynein 2 heavy chain 1 [K10414]
  DYNC1I1 (102183933): cytoplasmic dynein 1 intermediate chain 1 isoform X1 [K10415]
  DYNC1I2 (102187993): cytoplasmic dynein 1 intermediate chain 2 isoform X1 [K10415]
  DYNC1LI2 (102174590): cytoplasmic dynein 1 light intermediate chain 2 [K10416]
  DYNC1LI1 (102177286): cytoplasmic dynein 1 light intermediate chain 1 [K10416]
  DYNC2LI1 (102188867): cytoplasmic dynein 2 light intermediate chain 1 [K10417]
  DYNLL1 (102172925): dynein light chain 1, cytoplasmic [K10418]
  102173264: dynein light chain 1, cytoplasmic-like [K10418]
  102181478: dynein light chain 1, cytoplasmic-like [K10418]
  DYNLL2 (102183538): dynein light chain 2, cytoplasmic [K10418]
  102187275: dynein light chain 1, cytoplasmic-like [K10418]
  DCTN2 (102187922): dynactin subunit 2 isoform X1 [K10424]
  DCTN4 (102188039): dynactin subunit 4 isoform X1 [K10426]
  DCTN5 (102171396): dynactin subunit 5 [K10427]
  DCTN6 (100861094): dynactin subunit 6 [K10428]
  ARHGDIA (102169329): Rho GDP-dissociation inhibitor [K12462]
  ARHGDIG (102169819): Rho GDP-dissociation inhibitor [K12462]
  ARHGDIB (108636040): Rho GDP-dissociation inhibitor [K12462]
  STX4 (102176007): syntaxin-4 [K13502]
  VAMP2 (102170265): vesicle-associated membrane protein 2 [K13504]

The pathway described above: Vasopressin-regulated water reabsorption - Capra hircus (goat)
KEGG pathway chx04962
Class: Organismal Systems > Excretory system

In the kidney, the antidiuretic hormone vasopressin (AVP) is a critical regulator of water homeostasis by controlling the water movement from lumen to the interstitium for water reabsorption and adjusting the urinary water excretion. In normal physiology, AVP is secreted into the circulation by the posterior pituitary gland, in response to an increase in serum osmolality or a decrease in effective circulating volume. When reaching the kidney, AVP binds to V2 receptors on the basolateral surface of the collecting duct epithelium, triggering a G-protein-linked signaling cascade, which leads to water channel aquaporin-2 (AQP2) vesicle insertion into the apical plasma membrane. This results in higher water permeability in the collecting duct and, driven by an osmotic gradient, pro-urinary water then passes the membrane through AQP2 and leaves the cell on the basolateral side via AQP3 and AQP4 water channels, which are constitutively expressed on the basolateral side of these cells. When isotonicity is restored, reduced blood AVP levels results in AQP2 internalization, leaving the apical membrane watertight again.
